ECSCR
Organism: Homo sapiens
Evidence: text mining, prediction, high-throughput screens or automatic expansion of pathway diagrams; not curated as such by hand
Identifier: Q19T08
Protein name: Endothelial cell-specific chemotaxis regulator

Text-mined or predicted regulation:
- Transcription factors without a cited paper, each regulates transcription of ECSCR: E2F1, ESR1, FOXA1, TFAP2C [PAZAR, DoRothEA confidence D]; ETS1 [ARACNe-GTEx, PAZAR, DoRothEA confidence D]